# Arginine biosynthesis - Streptomyces microflavus
KEGG pathway sfi00220
Organism: Streptomyces microflavus (Prokaryotes > Bacteria > Actinomycetota > Streptomyces)
Projected from a reference pathway through KEGG orthologs, so not all of it need apply to this organism.
Class: Metabolism > Amino acid metabolism

## Ornithine biosynthesis, glutamate => ornithine (module M00028, complete in this genome)
Step 1: L-Glutamate => N-Acetyl-L-glutamate. Acetyl-CoA + L-Glutamate <=> CoA + N-Acetyl-L-glutamate (R00259, EC 2.3.1.1). Catalysed by amino-acid N-acetyltransferase: SFUL_3038; glutamate N-acetyltransferase / amino-acid N-acetyltransferase: SFUL_1094; N-acetylglutamate synthase: SFUL_4940.
Step 2: N-Acetyl-L-glutamate => N-Acetyl-L-glutamate 5-phosphate. ATP + N-Acetyl-L-glutamate <=> ADP + N-Acetyl-L-glutamate 5-phosphate (R02649, EC 2.7.2.8). Catalysed by acetylglutamate kinase: SFUL_1093.
Step 3: N-Acetyl-L-glutamate 5-phosphate => N-Acetyl-L-glutamate 5-semialdehyde. N-Acetyl-L-glutamate 5-semialdehyde + Orthophosphate + NADP+ <=> N-Acetyl-L-glutamate 5-phosphate + NADPH + H+ (R03443, EC 1.2.1.38). Catalysed by N-acetyl-gamma-glutamyl-phosphate reductase: SFUL_1095.
Step 4: N-Acetyl-L-glutamate 5-semialdehyde => N-Acetylornithine. N-Acetylornithine + 2-Oxoglutarate <=> N-Acetyl-L-glutamate 5-semialdehyde + L-Glutamate (R02283, EC 2.6.1.11). Catalysed by acetylornithine/N-succinyldiaminopimelate aminotransferase: SFUL_1092.
Step 5: N-Acetylornithine <=> L-Ornithine. N-Acetylornithine + L-Glutamate <=> L-Ornithine + N-Acetyl-L-glutamate (R02282, EC 2.3.1.35). Catalysed by glutamate N-acetyltransferase / amino-acid N-acetyltransferase: SFUL_1094.

## Ornithine-ammonia cycle (module M00978, complete in this genome)
Step 1: Ammonia => L-Glutamine. ATP + L-Glutamate + Ammonia <=> ADP + Orthophosphate + L-Glutamine (R00253, EC 6.3.1.2). Catalysed by glutamine synthetase: SFUL_659, SFUL_1764, SFUL_1776, SFUL_1822.
Step 2: L-Glutamine => Carbamoyl phosphate. 2 ATP + L-Glutamine + HCO3- + H2O <=> 2 ADP + Orthophosphate + L-Glutamate + Carbamoyl phosphate (R00575, EC 6.3.5.5). Catalysed by carbamoyl-phosphate synthase large subunit: SFUL_5836, SFUL_992; carbamoyl-phosphate synthase small subunit: SFUL_5835, SFUL_993.
Step 3: Carbamoyl phosphate => L-Citrulline. Carbamoyl phosphate + L-Ornithine <=> Orthophosphate + L-Citrulline (R01398, EC 2.1.3.3). Catalysed by ornithine carbamoyltransferase: SFUL_5887.
Step 4: L-Citrulline => N-(L-Arginino)succinate. ATP + L-Citrulline + L-Aspartate <=> AMP + Diphosphate + N-(L-Arginino)succinate (R01954, EC 6.3.4.5). Catalysed by argininosuccinate synthase: SFUL_1087.
Step 5: N-(L-Arginino)succinate => L-Arginine. N-(L-Arginino)succinate <=> Fumarate + L-Arginine (R01086, EC 4.3.2.1). Catalysed by argininosuccinate lyase: SFUL_1086.
Step 6: L-Arginine => CO2 + Ammonia. L-Arginine + 2 H2O <=> L-Ornithine + CO2 + 2 Ammonia (R13308, EC 3.5.3.27). Catalysed by arginine dihydrolase: SFUL_1857, SFUL_6767.

## Further reactions
  L-Arginine => L-Ornithine + Urea. L-Arginine + H2O <=> L-Ornithine + Urea (R00551, EC 3.5.3.1). Catalysed by arginase: SFUL_6347.
  LysW-L-glutamate => LysW-L-glutamyl 5-phosphate. LysW-L-glutamate + ATP <=> LysW-L-glutamyl 5-phosphate + ADP (R10930, EC 2.7.2.19). Catalysed by [amino group carrier protein]-L-2-aminoadipate/L-glutamate 6-kinase: SFUL_3352.
  LysW-L-glutamyl 5-phosphate => LysW-L-glutamate 5-semialdehyde. LysW-L-glutamyl 5-phosphate + NADPH + H+ <=> LysW-L-glutamate 5-semialdehyde + NADP+ + Orthophosphate (R10931, EC 1.2.1.106). Catalysed by [amino group carrier protein]-6-phospho-L-2-aminoadipate/5-phospho-L-glutamate reductase: SFUL_3351.
  L-Glutamate <=> Ammonia. L-Glutamate + NAD+ + H2O <=> 2-Oxoglutarate + Ammonia + NADH + H+ (R00243, EC 1.4.1.2, 1.4.1.3). Catalysed by glutamate dehydrogenase (NAD(P)+): SFUL_3354; glutamate dehydrogenase: SFUL_2594.
  L-Glutamate <=> Ammonia. L-Glutamate + NADP+ + H2O <=> 2-Oxoglutarate + Ammonia + NADPH + H+ (R00248, EC 1.4.1.3, 1.4.1.4). Catalysed by glutamate dehydrogenase (NAD(P)+): SFUL_3354; glutamate dehydrogenase (NADP+): SFUL_4742.
  L-Arginine <=> L-Citrulline. L-Arginine + H2O <=> L-Citrulline + Ammonia (R00552, EC 3.5.3.6). Catalysed by arginine deiminase: SFUL_5886.
  L-Glutamine => Ammonia. L-Glutamine + H2O <=> L-Glutamate + Ammonia (R00256, EC 3.5.1.2). Catalysed by glutaminase: SFUL_358, SFUL_2051; phosphoribosylformylglycinamidine synthase subunit PurQ / glutaminase: SFUL_3846.
  Urea => Ammonia + HCO3-. Urea + 2 H2O <=> HCO3- + 2 Ammonia (R13420, EC 3.5.1.5). Catalysed by urease subunit alpha: SFUL_786; urease subunit beta: SFUL_787; urease subunit gamma: SFUL_788.
  2-Oxoglutarate => L-Glutamate. L-Alanine + 2-Oxoglutarate <=> Pyruvate + L-Glutamate (R00258, EC 2.6.1.2). Catalysed by alanine-synthesizing transaminase: SFUL_1530, SFUL_4782.
  2-Oxoglutarate => L-Glutamate. L-Aspartate + 2-Oxoglutarate <=> Oxaloacetate + L-Glutamate (R00355, EC 2.6.1.1). Catalysed by aspartate aminotransferase: SFUL_448, SFUL_3356, SFUL_4448.

## Other genes on the map
  SFUL_3349: Lysine biosynthesis protein LysW [K05826]

## Modules complete in this genome
  Ornithine biosynthesis, glutamate => ornithine (M00028)
  Arginine biosynthesis, ornithine => arginine (M00844)
  Ornithine-ammonia cycle (M00978)
